Lipid IV(A) biosynthesis in Paroceanicella profunda

Class: Glycolipid biosynthesis. Proteins placed by automatic annotation (unreviewed entries).

Sub-pathway: lipid IV(A) from (3R)-3-hydroxytetradecanoyl-[acyl-carrier-protein] and UDP-N-acetyl-alpha-D-glucosamine
Step 1 of 6: acyl-[acyl-carrier-protein]--UDP-N-acetylglucosamine O-acyltransferase (EC 2.3.1.129). Genes: lpxA (FDP22_13695, A0A5B8FW98)
  a (3R)-hydroxyacyl-[ACP] + UDP-N-acetyl-alpha-D-glucosamine = a UDP-3-O-[(3R)-3-hydroxyacyl]-N-acetyl-alpha-D-glucosamine + holo-[ACP] [RHEA:67812]
Step 2 of 6: UDP-3-O-acyl-N-acetylglucosamine deacetylase (EC 3.5.1.108). Genes: lpxC (FDP22_01020, A0A5B8FFZ6)
  a UDP-3-O-[(3R)-3-hydroxyacyl]-N-acetyl-alpha-D-glucosamine + H2O = a UDP-3-O-[(3R)-3-hydroxyacyl]-alpha-D-glucosamine + acetate [RHEA:67816]
Step 6 of 6: tetraacyldisaccharide 4'-kinase (EC 2.7.1.130). Genes: lpxK (FDP22_03520, A0A5B8FGB7)
  a lipid A disaccharide + ATP = a lipid IVA + ADP + H(+) [RHEA:67840]
